Enzyme: A6HCS6
Organism: Rattus norvegicus (translated from human by orthology)
Modification: ubiquitination

Substrates and sites (the sources may list a subunit or partner of the modifying enzyme):
- Tp53: Lys319 [HPRD, SIGNOR; PMID 17110336]